Organism: Canis lupus familiaris
Source: Rat Genome Database Pathway Ontology annotations
Evidence codes: ISO sequence orthology

Genes annotated directly: ISO from SMPDB (7):
- ABCB1 (ATP binding cassette subfamily B member 1)
- ABCC1 (ATP binding cassette subfamily C member 1)
- ABCC2 (ATP binding cassette subfamily C member 2)
- ABCG2 (ATP binding cassette subfamily G member 2)
- LOC106557476 (tubulin alpha-1A chain)
- SLCO1B2 (solute carrier organic anion transporter family member 1B2)
- TUBB1 (tubulin beta 1 class VI)

Pathway: docetaxel pharmacodynamics pathway
The pathway of docetaxel-target interaction and of the biochemical or physiological responses to drug. Docetaxel  is used as a chemotherapeutic agent for the treatment of various cancers. Genetic variations can cause differences in the response of the organism to the drug.
Identifier: PW:0001770
Parent terms: is a docetaxel drug pathway
